MapMan bin: Protein modification > phosphorylation > protein tyrosine phosphatase (PTP) superfamily > PTP phosphatase (SSU72)
Species: Citrus clementina
Database: MapMan bin assignment (PLAZA 5.0)
Identifier: 18.4.24.3
Parent bin: Protein modification > phosphorylation > protein tyrosine phosphatase (PTP) superfamily

Genes assigned to this bin (1):
- LOC18032394 (RNA polymerase II subunit A C-terminal domain phosphatase SSU72)
